A KEGG organism pathway
Organism: Thermaerobacter sp. FW80 (Prokaryotes > Bacteria > Clostridia > Thermaerobacter)
Derived from the reference map by orthology, which does not show that the pathway is active here.

[Reaction sequence 1 (genes listed for only part of it)]
Step 1: Acetyl-CoA + Oxaloacetate <=> Citrate. Citrate + CoA <=> Acetyl-CoA + H2O + Oxaloacetate (R00351, EC 2.3.3.1, 2.3.3.5). Catalysed by citrate synthase: mmgD (E1B22_01455), E1B22_10170.
Step 2: Citrate <=> Isocitrate. Citrate <=> cis-Aconitate + H2O (R01325, EC 4.2.1.3). Catalysed by aconitate hydratase: E1B22_11940. Then: Isocitrate <=> cis-Aconitate + H2O (R01900, EC 4.2.1.3). Catalysed by aconitate hydratase: E1B22_11940. Alternatively: Citrate <=> Isocitrate (R01324, EC 4.2.1.3). Catalysed by aconitate hydratase: E1B22_11940.
Step 3: Isocitrate => 2-Oxoglutarate. Isocitrate + NADP+ <=> Oxalosuccinate + NADPH + H+ (R01899, EC 1.1.1.42). Catalysed by isocitrate dehydrogenase: E1B22_11935. Then: Oxalosuccinate <=> 2-Oxoglutarate + CO2 (R00268, EC 1.1.1.42). Catalysed by isocitrate dehydrogenase: E1B22_11935. Alternatively: Isocitrate + NADP+ <=> 2-Oxoglutarate + CO2 + NADPH + H+ (R00267, EC 1.1.1.42). Catalysed by isocitrate dehydrogenase: E1B22_11935.
Step 4: 2-Oxoglutarate + Enzyme N6-(lipoyl)lysine => [Dihydrolipoyllysine-residue succinyltransferase] S-succinyldihydrolipoyllysine. Reaction R00621 then R03316 or R01700. No gene is listed for this step.
Step 5: [Dihydrolipoyllysine-residue succinyltransferase] S-succinyldihydrolipoyllysine <=> Succinyl-CoA + Enzyme N6-(dihydrolipoyl)lysine. Reaction R02570. No gene is listed for this step.
Step 6: Enzyme N6-(dihydrolipoyl)lysine <=> Enzyme N6-(lipoyl)lysine. Enzyme N6-(dihydrolipoyl)lysine + NAD+ <=> Enzyme N6-(lipoyl)lysine + NADH + H+ (R07618, EC 1.8.1.4). Catalysed by dihydrolipoyl dehydrogenase: E1B22_00500, lpdA (E1B22_11865).
Alternative to steps 4-5: 2-Oxoglutarate <=> Succinyl-CoA. 2 Reduced ferredoxin + Succinyl-CoA + CO2 + 2 H+ <=> 2 Oxidized ferredoxin + 2-Oxoglutarate + CoA (R01197, EC 1.2.7.11, 1.2.7.3). Catalysed by 2-oxoglutarate/2-oxoacid ferredoxin oxidoreductase subunit alpha: E1B22_10435, E1B22_10815, E1B22_11035; 2-oxoglutarate/2-oxoacid ferredoxin oxidoreductase subunit beta: E1B22_10440, E1B22_10810, E1B22_11040.
Step 7: Succinyl-CoA <=> Succinate. ATP + Succinate + CoA <=> ADP + Orthophosphate + Succinyl-CoA (R00405, EC 6.2.1.5). Catalysed by succinyl-CoA synthetase alpha subunit: sucD (E1B22_09950); succinyl-CoA synthetase beta subunit: sucC (E1B22_09955).
Step 8: Succinate <=> Fumarate. Quinone + Succinate <=> Hydroquinone + Fumarate (R02164, EC 1.3.5.1). Catalysed by succinate dehydrogenase flavoprotein subunit: E1B22_04130; succinate dehydrogenase iron-sulfur subunit: E1B22_04135; succinate dehydrogenase cytochrome b subunit: sdhC (E1B22_04120); succinate dehydrogenase membrane anchor subunit: E1B22_04125.
Step 9: Fumarate <=> (S)-Malate. (S)-Malate <=> Fumarate + H2O (R01082, EC 4.2.1.2). Catalysed by fumarate hydratase, class II: E1B22_11785.
Step 10: (S)-Malate <=> Oxaloacetate. (S)-Malate + NAD+ <=> Oxaloacetate + NADH + H+ (R00342, EC 1.1.1.37). Catalysed by malate dehydrogenase: mdh (E1B22_09965).

[Further reactions]
Pyruvate <=> Acetyl-CoA. 2 Reduced ferredoxin + Acetyl-CoA + CO2 + 2 H+ <=> 2 Oxidized ferredoxin + Pyruvate + CoA (R01196, EC 1.2.7.11). Catalysed by 2-oxoglutarate/2-oxoacid ferredoxin oxidoreductase subunit alpha: E1B22_10435, E1B22_10815, E1B22_11035; 2-oxoglutarate/2-oxoacid ferredoxin oxidoreductase subunit beta: E1B22_10440, E1B22_10810, E1B22_11040.
Pyruvate + Thiamin diphosphate => 2-(alpha-Hydroxyethyl)thiamine diphosphate. Pyruvate + Thiamin diphosphate <=> 2-(alpha-Hydroxyethyl)thiamine diphosphate + CO2 (R00014, EC 1.2.4.1). Catalysed by pyruvate dehydrogenase E1 component subunit beta: E1B22_11875.
2-(alpha-Hydroxyethyl)thiamine diphosphate + Enzyme N6-(lipoyl)lysine <=> [Dihydrolipoyllysine-residue acetyltransferase] S-acetyldihydrolipoyllysine + Thiamin diphosphate (R03270, EC 1.2.4.1). Catalysed by pyruvate dehydrogenase E1 component subunit beta: E1B22_11875.
[Dihydrolipoyllysine-residue acetyltransferase] S-acetyldihydrolipoyllysine <=> Acetyl-CoA + Enzyme N6-(dihydrolipoyl)lysine. Acetyl-CoA + Enzyme N6-(dihydrolipoyl)lysine <=> CoA + [Dihydrolipoyllysine-residue acetyltransferase] S-acetyldihydrolipoyllysine (R02569, EC 2.3.1.12). Catalysed by pyruvate dehydrogenase E2 component (dihydrolipoyllysine-residue acetyltransferase): E1B22_00510, E1B22_11870.
Oxaloacetate => Phosphoenolpyruvate. ATP + Oxaloacetate <=> ADP + Phosphoenolpyruvate + CO2 (R00341, EC 4.1.1.49). Catalysed by phosphoenolpyruvate carboxykinase (ATP): pckA (E1B22_01095).

[Compounds on the reference map, across all species]
Pyruvate; Acetyl-CoA; 2-Oxoglutarate; Oxaloacetate; Succinate; Thiamin diphosphate; Phosphoenolpyruvate; Succinyl-CoA; Fumarate; (S)-Malate; Citrate; Isocitrate; cis-Aconitate; 2-(alpha-Hydroxyethyl)thiamine diphosphate; Oxalosuccinate; 3-Carboxy-1-hydroxypropyl-ThPP; Enzyme N6-(lipoyl)lysine; Enzyme N6-(dihydrolipoyl)lysine; [Dihydrolipoyllysine-residue succinyltransferase] S-succinyldihydrolipoyllysine; [Dihydrolipoyllysine-residue acetyltransferase] S-acetyldihydrolipoyllysine

The pathway described above: Citrate cycle (TCA cycle) - Thermaerobacter sp. FW80
KEGG pathway thef00020
Class: Metabolism > Carbohydrate metabolism

The citrate cycle (TCA cycle, Krebs cycle) is an important aerobic pathway for the final steps of the oxidation of carbohydrates and fatty acids. The cycle starts with acetyl-CoA, the activated form of acetate, derived from glycolysis and pyruvate oxidation for carbohydrates and from beta oxidation of fatty acids. The two-carbon acetyl group in acetyl-CoA is transferred to the four-carbon compound of oxaloacetate to form the six-carbon compound of citrate. In a series of reactions two carbons in citrate are oxidized to CO2 and the reaction pathway supplies NADH for use in the oxidative phosphorylation and other metabolic processes. The pathway also supplies important precursor metabolites including 2-oxoglutarate. At the end of the cycle the remaining four-carbon part is transformed back to oxaloacetate. According to the genome sequence data, many organisms seem to lack genes for the full cycle, but contain genes for specific segments.

[Modules complete in this genome]
Citrate cycle, first carbon oxidation, oxaloacetate => 2-oxoglutarate (M00010)
Citrate cycle, second carbon oxidation, 2-oxoglutarate => oxaloacetate (M00011)
Gluconeogenesis, oxaloacetate => fructose-6P (M00003)
Citrate cycle (TCA cycle, Krebs cycle) (M00009)
Methylcitrate cycle (M00982)

[Related pathways]
Glycolysis / Gluconeogenesis; Ascorbate and aldarate metabolism; Fatty acid biosynthesis; Fatty acid degradation; Oxidative phosphorylation; Arginine biosynthesis; Alanine, aspartate and glutamate metabolism; Valine, leucine and isoleucine degradation; Tyrosine metabolism; D-Amino acid metabolism; Glyoxylate and dicarboxylate metabolism
